One subsystem of AGORA2 Veillonella atypica ACS 134 V Col7a, a genome-scale metabolic model of Veillonella atypica ACS 134 V Col7a, version 2.01: 19 reactions and 4 genes.

1. alpha-amino acid:NAD+ oxidoreductase (deaminating)
   alpha-Amino acid + H2O + NAD+ <-> 2-Oxocarboxylate + NADH + Ammonium  (cytosol)
   Genes: O3598_RS04585 [WP_005379726.1]

2. Hydrolysis of L-alanyl-L-aspartate, EC 3.4.11.23
   L-alanyl-L-aspartate + H2O <-> L-alanine + L-aspartate  (cytosol)
   Genes: HMPREF9684_RS08915 or HMPREF9684_RS02325 or HMPREF9684_RS01295
   MetaNetX MNXR63966

3. Hydrolysis of L-alanyl-L-glutamine, EC 3.4.11.23
   L-alanyl-L-glutamine + H2O <-> L-alanine + L-glutamine  (cytosol)
   Genes: HMPREF9684_RS08915 or HMPREF9684_RS02325 or HMPREF9684_RS01295
   MetaNetX MNXR63967

4. Hydrolysis of L-alanyl-L-glutamate, EC 3.4.11.23
   L-alanyl-L-glutamate + H2O <-> L-alanine + L-glutamate  (cytosol)
   Genes: HMPREF9684_RS08915 or HMPREF9684_RS02325 or HMPREF9684_RS01295
   MetaNetX MNXR46338

5. Hydrolysis of L-alanylglycine, EC 3.4.11.23
   L-alanylglycine + H2O <-> L-alanine + Glycine  (cytosol)
   Genes: HMPREF9684_RS08915 or HMPREF9684_RS02325 or HMPREF9684_RS01295
   MetaNetX MNXR63968

6. Hydrolysis of L-alanyl-L-histidine, EC 3.4.11.23
   L-alanyl-L-histidine + H2O <-> L-alanine + L-histidine  (cytosol)
   Genes: HMPREF9684_RS08915 or HMPREF9684_RS02325 or HMPREF9684_RS01295
   MetaNetX MNXR63969

7. Hydrolysis of L-alanyl-L-leucine, EC 3.4.11.23
   L-alanyl-L-leucine + H2O <-> L-alanine + L-leucine  (cytosol)
   Genes: HMPREF9684_RS08915 or HMPREF9684_RS02325 or HMPREF9684_RS01295
   MetaNetX MNXR14387

8. Hydrolysis of L-alanyl-L-threonine, EC 3.4.11.23
   L-alanyl-L-threonine + H2O <-> L-alanine + L-threonine  (cytosol)
   Genes: HMPREF9684_RS08915 or HMPREF9684_RS02325 or HMPREF9684_RS01295
   MetaNetX MNXR80879

9. Hydrolysis of L-methionyl-L-alanine, EC 3.4.11.23
   H2O + L-methionyl-L-alanine <-> L-alanine + L-methionine  (cytosol)
   Genes: HMPREF9684_RS08915 or HMPREF9684_RS02325 or HMPREF9684_RS01295
   MetaNetX MNXR80876

10. Hydrolysis of Glycyl-L-methionine, EC 3.4.11.23
   Glycyl-L-methionine + H2O <-> Glycine + L-methionine  (cytosol)
   Genes: HMPREF9684_RS08915 or HMPREF9684_RS02325 or HMPREF9684_RS01295
   MetaNetX MNXR63965

11. Hydrolysis of Glycyl-L-asparagine, EC 3.4.11.23
   Glycyl-L-asparagine + H2O <-> L-asparagine + Glycine  (cytosol)
   Genes: HMPREF9684_RS08915 or HMPREF9684_RS02325 or HMPREF9684_RS01295
   MetaNetX MNXR63971

12. Hydrolysis of Glycyl-L-aspartate, EC 3.4.11.23
   Glycyl-L-aspartate + H2O <-> L-aspartate + Glycine  (cytosol)
   Genes: HMPREF9684_RS08915 or HMPREF9684_RS02325 or HMPREF9684_RS01295
   MetaNetX MNXR63975

13. Hydrolysis of Glycyl-L-glutamine, EC 3.4.11.23
   Glycyl-L-glutamine + H2O <-> L-glutamine + Glycine  (cytosol)
   Genes: HMPREF9684_RS08915 or HMPREF9684_RS02325 or HMPREF9684_RS01295
   MetaNetX MNXR63972

14. Hydrolysis of Glycyl-L-glutamate, EC 3.4.11.23
   Glycyl-L-glutamate + H2O <-> L-glutamate + Glycine  (cytosol)
   Genes: HMPREF9684_RS08915 or HMPREF9684_RS02325 or HMPREF9684_RS01295
   MetaNetX MNXR63973

15. Hydrolysis of Glycylleucine, EC 3.4.11.2
   Glycylleucine + H2O <-> Glycine + L-leucine  (cytosol)
   Genes: HMPREF9684_RS08915 or HMPREF9684_RS02325 or HMPREF9684_RS01295
   MetaNetX MNXR100349

16. Hydrolysis of Glycylphenylalanine, EC 3.4.11.2
   Glycylphenylalanine + H2O <-> Glycine + L-phenylalanine  (cytosol)
   Genes: HMPREF9684_RS08915 or HMPREF9684_RS02325 or HMPREF9684_RS01295
   MetaNetX MNXR100357

17. Hydrolysis of Prolylglycine, EC 3.4.13.18
   Glycylproline + H2O <-> Glycine + L-proline  (cytosol)
   Genes: HMPREF9684_RS08915 or HMPREF9684_RS02325 or HMPREF9684_RS01295
   MetaNetX MNXR100360

18. Hydrolysis of Glycyl-L-tyrosine, EC 3.4.11.23
   Glycyl-L-tyrosine + H2O <-> Glycine + L-tyrosine  (cytosol)
   Genes: HMPREF9684_RS08915 or HMPREF9684_RS02325 or HMPREF9684_RS01295
   MetaNetX MNXR29607

19. Gly-Cys aminopeptidase
   Gly-Cys + H2O -> L-cysteine + Glycine  (cytosol)
   Genes: HMPREF9684_RS08915 or HMPREF9684_RS02325 or HMPREF9684_RS01295
   MetaNetX MNXR29604

Genes: O3598_RS04585, HMPREF9684_RS08915, HMPREF9684_RS02325, HMPREF9684_RS01295

Subsystem: Peptide metabolism